Pathway: Ubiquinone and other terpenoid-quinone biosynthesis - Kangiella geojedonensis
KEGG pathway kge00130
Organism: Kangiella geojedonensis (Prokaryotes > Bacteria > other Gammaproteobacteria > Kangiella)
Genes are placed on KEGG's reference pathway by orthology. The organism may not use every step.
Class: Metabolism > Metabolism of cofactors and vitamins

Ubiquinone (UQ), also called coenzyme Q, and plastoquinone (PQ) are electron carriers in oxidative phosphorylation and photosynthesis, respectively. The quinoid nucleus of ubiquinone is derived from the shikimate pathway; 4-hydroxybenzoate is directly formed from chorismate in bacteria, while it can be formed from either chorismate or tyrosine in yeast. The following biosynthesis of terpenoid moiety involves reactions of prenylation, decarboxylation, and three hydroxylations alternating with three methylations. The order of these reactions are somewhat different between bacteria and yeast. Phylloquinone (vitamin K1), menaquinone (vitamin K2), and tocopherol (vitamin E) are fat-soluble vitamins. Phylloquinone is a compound present in all photosynthetic plants serving as a cofactor for photosystem I-mediated electron transport. Menaquinone is an obligatory component of the electron-transfer pathway in bacteria.

Ubiquinone biosynthesis, prokaryotes, chorismate (+ polyprenyl-PP) => ubiquinol (module M00117, partly present)
(1) Chorismate <=> 4-Hydroxybenzoate. 4-Hydroxybenzoate + Pyruvate <=> Chorismate (R01302, EC 4.1.3.40). Catalysed by chorismate lyase: TQ33_0050.
(2) 4-Hydroxybenzoate + all-trans-Polyprenyl diphosphate => 4-Hydroxy-3-polyprenylbenzoate. all-trans-Polyprenyl diphosphate + 4-Hydroxybenzoate <=> 4-Hydroxy-3-polyprenylbenzoate + Diphosphate (R05000, EC 2.5.1.39). Catalysed by 4-hydroxybenzoate polyprenyltransferase: TQ33_0051.
(3) 4-Hydroxy-3-polyprenylbenzoate => 2-Polyprenylphenol. 2-Polyprenylphenol + CO2 <=> 4-Hydroxy-3-polyprenylbenzoate (R04985, EC 4.1.1.98). Catalysed by 4-hydroxy-3-polyprenylbenzoate decarboxylase: TQ33_2231; flavin prenyltransferase: TQ33_1785.
(4) 2-Polyprenylphenol => 2-Polyprenyl-6-hydroxyphenol. 2-Polyprenylphenol + NADPH + H+ + Oxygen <=> 2-Polyprenyl-6-hydroxyphenol + NADP+ + H2O (R08768, EC 1.14.13.240). Catalysed by 2-polyprenylphenol 6-hydroxylase: TQ33_0126.
(5) 2-Polyprenyl-6-hydroxyphenol => 2-Polyprenyl-6-methoxyphenol. Reaction R08769. No gene is listed for this step.
(6) 2-Polyprenyl-6-methoxyphenol => 2-Methoxy-6-all-trans-polyprenyl-1,4-benzoquinol. 2-Polyprenyl-6-methoxyphenol + Oxygen <=> 2-Methoxy-6-all-trans-polyprenyl-1,4-benzoquinol + H2O (R12658, EC 1.14.13.-). Catalysed by 2-octaprenyl-6-methoxyphenol hydroxylase: TQ33_0124.
(7) 2-Methoxy-6-all-trans-polyprenyl-1,4-benzoquinol => 5-Methoxy-2-methyl-3-(all-trans-polyprenyl)benzene-1,4-diol. S-Adenosyl-L-methionine + 2-Methoxy-6-all-trans-polyprenyl-1,4-benzoquinol <=> S-Adenosyl-L-homocysteine + 5-Methoxy-2-methyl-3-(all-trans-polyprenyl)benzene-1,4-diol (R09737, EC 2.1.1.201). Catalysed by demethylmenaquinone methyltransferase / 2-methoxy-6-polyprenyl-1,4-benzoquinol methylase: TQ33_0334.
(8) 5-Methoxy-2-methyl-3-(all-trans-polyprenyl)benzene-1,4-diol => 3-Demethylubiquinol. 5-Methoxy-2-methyl-3-(all-trans-polyprenyl)benzene-1,4-diol + Reduced acceptor + Oxygen <=> 3-Demethylubiquinol + Acceptor + H2O (R12067, EC 1.14.99.60). Catalysed by 3-demethoxyubiquinol 3-hydroxylase: TQ33_2112.
(9) 3-Demethylubiquinol => Ubiquinol. Reaction R12657. No gene is listed for this step.

Further reactions
- 1,4-Dihydroxy-2-naphthoyl-CoA => 1,4-Dihydroxy-2-naphthoate. 1,4-Dihydroxy-2-naphthoyl-CoA + H2O <=> 1,4-Dihydroxy-2-naphthoate + CoA (R07262, EC 3.1.2.28). Catalysed by 1,4-dihydroxy-2-naphthoyl-CoA hydrolase: TQ33_0145.
- Demethylmenaquinol => Menaquinol. Demethylmenaquinol + S-Adenosyl-L-methionine <=> Menaquinol + S-Adenosyl-L-homocysteine (R09736, EC 2.1.1.163). Catalysed by demethylmenaquinone methyltransferase / 2-methoxy-6-polyprenyl-1,4-benzoquinol methylase: TQ33_0334.
- Phylloquinone => Phylloquinol. Phylloquinone + NADH + H+ <=> Phylloquinol + NAD+ (R03816, EC 1.6.5.2). Catalysed by NAD(P)H dehydrogenase (quinone): TQ33_1315, TQ33_0717.
- Links 2-Polyprenyl-3-methyl-6-methoxy-1,4-benzoquinone and 2-Polyprenyl-3-methyl-5-hydroxy-6-methoxy-1,4-benzoquinone. 2-Polyprenyl-3-methyl-6-methoxy-1,4-benzoquinone + Reduced acceptor + Oxygen <=> 2-Polyprenyl-3-methyl-5-hydroxy-6-methoxy-1,4-benzoquinone + Acceptor + H2O (R08775, EC 1.14.13.-). Catalysed by 3-demethoxyubiquinol 3-hydroxylase: TQ33_2112.
- Menaquinone => Menaquinol. Menaquinone + H+ + NADH <=> Menaquinol + NAD+ (R02964, EC 1.6.5.2). Catalysed by NAD(P)H dehydrogenase (quinone): TQ33_1315, TQ33_0717.
- 3-(4-Hydroxyphenyl)pyruvate => Homogentisate. 3-(4-Hydroxyphenyl)pyruvate + Oxygen <=> Homogentisate + CO2 (R02521, EC 1.13.11.27). Catalysed by 4-hydroxyphenylpyruvate dioxygenase: TQ33_0928.
- 2-Polyprenyl-6-methoxyphenol + Oxygen <=> 2-Polyprenyl-6-methoxy-1,4-benzoquinone + H2O (R08773, EC 1.14.13.-). Catalysed by 2-octaprenyl-6-methoxyphenol hydroxylase: TQ33_0124.
- 2-Polyprenyl-6-methoxy-1,4-benzoquinone + S-Adenosyl-L-methionine <=> 2-Polyprenyl-3-methyl-6-methoxy-1,4-benzoquinone + S-Adenosyl-L-homocysteine (R08774). Catalysed by demethylmenaquinone methyltransferase / 2-methoxy-6-polyprenyl-1,4-benzoquinol methylase: TQ33_0334.
